Glycine biosynthesis in Caryophanon latum

Class: Amino-acid biosynthesis. Proteins placed by automatic annotation (unreviewed entries).

Sub-pathway: glycine from L-serine
Step 1 of 1: glycine hydroxymethyltransferase (EC 2.1.2.1). Genes: glyA (A6K76_02960, A0A1C0YDR4)
  (6R)-5,10-methylene-5,6,7,8-tetrahydrofolate + glycine + H2O = (6S)-5,6,7,8-tetrahydrofolate + L-serine [RHEA:15481]
